MapMan bin: Cellular respiration > oxidative phosphorylation > NADH dehydrogenase complex > non-core modules > beta subcomplex > component *(NDUFB10/PDSW)
Species: Solanum tuberosum
Database: MapMan bin assignment (Mercator4 v7, UniTato)
Identifier: 2.4.1.4.2.9
Parent bin: Cellular respiration > oxidative phosphorylation > NADH dehydrogenase complex > non-core modules > beta subcomplex

Genes assigned to this bin (1):
- Soltu.DM.12G012270
